Lipoprotein biosynthesis (signal peptide cleavage) in Aeromonas dhakensis

Class: Protein modification. Proteins placed by automatic annotation (unreviewed entries).

Other members. Genes: lspA (HMPREF1171_02514, K1J733), lspA (HMPREF1171_04237, K1JDM0)
